2-deoxy-D-ribose 1-phosphate degradation in Muntiacus reevesi

Class: Carbohydrate degradation. Proteins placed by automatic annotation (unreviewed entries).

Sub-pathway: D-glyceraldehyde 3-phosphate and acetaldehyde from 2-deoxy-alpha-D-ribose 1-phosphate
Step 2 of 2: deoxyribose-phosphate aldolase (EC 4.1.2.4). Genes: FD755_001835 (A0A5J5N5L8), FD755_001836 (A0A5J5N849)
  2-deoxy-D-ribose 5-phosphate = D-glyceraldehyde 3-phosphate + acetaldehyde [RHEA:12821]
